Alpha-ribazole biosynthesis in Aeromicrobium endophyticum

Class: Nucleoside biosynthesis. Proteins placed by automatic annotation (unreviewed entries).

Sub-pathway: alpha-ribazole from 5,6-dimethylbenzimidazole
Step 1 of 2: nicotinate-nucleotide--dimethylbenzimidazole phosphoribosyltransferase (EC 2.4.2.21). Genes: cobT (DX116_03180, A0A371PAT7)
  5,6-dimethylbenzimidazole + nicotinate beta-D-ribonucleotide = alpha-ribazole 5'-phosphate + nicotinate + H(+) [RHEA:11196]
